One subsystem of EMBL GEMs Flavobacterium subsaxonicum WB 4 1 42 DSM 21790, a genome-scale metabolic model of Flavobacterium subsaxonicum WB 4 1 42 DSM 21790: 4 reactions and 2 genes.
The model file names no subsystems; reactions are grouped by the subsystem or pathway that their identifiers have in BiGG, VMH, KEGG or MetaCyc, so a group may be only a fragment of its pathway.

1. L-alanine dehydrogenase, EC 1.4.1.1
   L-Alanine + H2O + NAD+ => H+ + NADH + Ammonium + Pyruvate  (cytosol)
   Genes: WP_026991152.1

2. PUTA3, EC 1.2.1.88
   L-Glutamate 5-semialdehyde + H2O + NAD+ => L-Glutamate + 2 H+ + NADH  (cytosol)
   Genes: WP_026992144.1

3. Ornithine transacetylase, EC 2.3.1.35
   N2-Acetyl-L-ornithine + L-Glutamate <=> N-Acetyl-L-glutamate + Ornithine  (cytosol)

4. Phosphoserine:homoserine phosphotransferase
   L-Homoserine + O-Phospho-L-serine => O-Phospho-L-homoserine + L-Serine  (cytosol)

Subsystem: Amino Acid Metabolism